EMBL GEMs Pseudomonas resinovorans NBRC 106553: Purine and Pyrimidine Biosynthesis
Organism: Pseudomonas resinovorans NBRC 106553
21 reactions and 26 genes.
The model file names no subsystems; reactions are grouped by the subsystem or pathway that their identifiers have in BiGG, VMH, KEGG or MetaCyc, so a group may be only a fragment of its pathway.

- L-Aspartate + GTP + IMP → N6-(1,2-Dicarboxyethyl)-AMP + GDP + 2 H+ + Phosphate in the cytosol. Adenylosuccinate synthase (EC 6.3.4.4), encoded by WP_016495035.1.
- N6-(1,2-Dicarboxyethyl)-AMP ⇌ AMP + Fumarate in the cytosol. Adenylsuccinate lyase (EC 4.3.2.2), encoded by WP_016492432.1.
- (S)-2-[5-Amino-1-(5-phospho-D-ribosyl)imidazole-4-carboxamido]succinate ⇌ 5-Amino-1-(5-Phospho-D-ribosyl)imidazole-4-carboxamide + Fumarate in the cytosol. Adenylosuccinate lyase (EC 4.3.2.2), encoded by WP_016492432.1.
- 10-Formyltetrahydrofolate + 5-Amino-1-(5-Phospho-D-ribosyl)imidazole-4-carboxamide ⇌ 5-Formamido-1-(5-phospho-D-ribosyl)imidazole-4-carboxamide + 5,6,7,8-Tetrahydrofolate in the cytosol. Phosphoribosylaminoimidazolecarboxamide formyltransferase (EC 2.1.2.3), encoded by WP_016494959.1.
- H2O + IMP ⇌ 5-Formamido-1-(5-phospho-D-ribosyl)imidazole-4-carboxamide in the cytosol. IMP cyclohydrolase (EC 3.5.4.10), encoded by WP_016494959.1.
- 10-Formyltetrahydrofolate + N1-(5-Phospho-D-ribosyl)glycinamide ⇌ N2-Formyl-N1-(5-phospho-D-ribosyl)glycinamide + H+ + 5,6,7,8-Tetrahydrofolate in the cytosol. Phosphoribosylglycinamide formyltransferase (EC 2.1.2.2), encoded by WP_016494315.1.
- ATP + N2-Formyl-N1-(5-phospho-D-ribosyl)glycinamide + L-Glutamine + H2O → ADP + 2-(Formamido)-N1-(5-phospho-D-ribosyl)acetamidine + L-Glutamate + H+ + Phosphate in the cytosol. Phosphoribosylformylglycinamidine synthase (EC 6.3.5.3), encoded by WP_016491098.1.
- ATP + 2-(Formamido)-N1-(5-phospho-D-ribosyl)acetamidine → ADP + 5-amino-1-(5-phospho-D-ribosyl)imidazole + 2 H+ + Phosphate in the cytosol. Phosphoribosylaminoimidazole synthase (EC 6.3.3.1), encoded by WP_016494314.1.
- L-Aspartate + Carbamoyl phosphate → N-Carbamoyl-L-aspartate + H+ + Phosphate in the cytosol. Aspartate carbamoyltransferase (EC 2.1.3.2), encoded by WP_016490279.1.
- (S)-Dihydroorotate + H2O ⇌ N-Carbamoyl-L-aspartate + H+ in the cytosol. Dihydroorotase (EC 3.5.2.3), encoded by WP_016490278.1 or WP_016494184.1 or WP_041770424.1.
- ATP + L-Glutamine + H2O + UTP → ADP + CTP + L-Glutamate + 2 H+ + Phosphate in the cytosol. CTP synthase (glutamine) (EC 6.3.4.2), encoded by WP_016494012.1 or WP_041770405.1.
- (S)-Dihydroorotate + O2 → Hydrogen peroxide + Orotate in the cytosol. Dihydoorotic acid dehydrogenase  irreversible (EC 1.3.99.11), encoded by WP_016491997.1.
- Orotidine 5'-phosphate + Diphosphate ⇌ Orotate + 5-Phospho-alpha-D-ribose 1-diphosphate in the cytosol. Orotate phosphoribosyltransferase (EC 2.4.2.10), encoded by WP_016495381.1.
- L-Glutamine + H2O + 5-Phospho-alpha-D-ribose 1-diphosphate → L-Glutamate + Diphosphate + 5-Phospho-beta-D-ribosylamine in the cytosol. Glutamine phosphoribosyldiphosphate amidotransferase (EC 2.4.2.14), encoded by WP_016491363.1 or WP_016491951.1.
- ATP + Glycine + 5-Phospho-beta-D-ribosylamine ⇌ ADP + N1-(5-Phospho-D-ribosyl)glycinamide + H+ + Phosphate in the cytosol. Phosphoribosylglycinamide synthase (EC 6.3.4.13), encoded by WP_016494960.1.
- ATP + Formate + N1-(5-Phospho-D-ribosyl)glycinamide → ADP + N2-Formyl-N1-(5-phospho-D-ribosyl)glycinamide + H+ + Phosphate in the cytosol. GAR transformylase-T (EC 2.1.2.-), encoded by WP_016494497.1.
- H2O + IMP + NAD+ → H+ + NADH + Xanthosine 5'-phosphate in the cytosol. IMP dehydrogenase (EC 1.1.1.205), encoded by WP_016490400.1 or WP_016491092.1 or WP_016491148.1.
- ATP + Ammonium + Xanthosine 5'-phosphate → AMP + GMP + 2 H+ + Diphosphate in the cytosol. GMP synthase (EC 6.3.5.2), encoded by WP_016490431.1 or WP_016494818.1.
- ATP + L-Glutamine + H2O + Xanthosine 5'-phosphate → AMP + L-Glutamate + GMP + 2 H+ + Diphosphate in the cytosol. GMP synthase (EC 6.3.5.2), encoded by WP_016490431.1 or WP_016491093.1 or WP_016494818.1.
- H+ + Orotidine 5'-phosphate → CO2 + UMP in the cytosol. Orotidine-5'-phosphate decarboxylase (EC 4.1.1.23), encoded by WP_016493622.1.
- 5-amino-1-(5-phospho-D-ribosyl)imidazole-4-carboxylate + L-Aspartate + ATP → (S)-2-[5-Amino-1-(5-phospho-D-ribosyl)imidazole-4-carboxamido]succinate + ADP + H+ + Phosphate in the cytosol. Phosphoribosylaminoimidazolesuccinocarboxamide synthase (EC 6.3.2.6), encoded by WP_016494269.1.

Genes: WP_016492432.1, WP_016495035.1, WP_016494959.1, WP_016490279.1, WP_016494012.1, WP_041770405.1, WP_016491997.1, WP_016490278.1, WP_016494184.1, WP_041770424.1, WP_016494315.1, WP_016494497.1, WP_016491363.1, WP_016491951.1, WP_016490431.1, WP_016494818.1, WP_016491093.1, WP_016490400.1, WP_016491092.1, WP_016491148.1, WP_016493622.1, WP_016495381.1, WP_016494960.1, WP_016494314.1, WP_016494269.1, WP_016491098.1